Pathway: Nicotinate and nicotinamide metabolism - Mesorhizobium loti NZP2037
KEGG pathway mln00760
Organism: Mesorhizobium loti NZP2037 (Prokaryotes > Bacteria > Alphaproteobacteria > Mesorhizobium)
Projected from a reference pathway through KEGG orthologs, so not all of it need apply to this organism.
Class: Metabolism > Metabolism of cofactors and vitamins

[Nicotinate degradation, nicotinate => fumarate (module M00622, complete in this genome)]
Step 1: Nicotinate => 6-Hydroxynicotinate. Nicotinate + H2O + 2 Ferricytochrome <=> 6-Hydroxynicotinate + 2 Ferrocytochrome + 2 H+ (R09473, EC 1.17.2.1). Catalysed by nicotinate dehydrogenase subunit A: A9174_33995; nicotinate dehydrogenase subunit B: A9174_34000.
Step 2: 6-Hydroxynicotinate => 2,5-Dihydroxypyridine. 6-Hydroxynicotinate + NADH + Oxygen + H+ <=> 2,5-Dihydroxypyridine + NAD+ + CO2 + H2O (R08764, EC 1.14.13.114). Catalysed by 6-hydroxynicotinate 3-monooxygenase: A9174_33985.
Step 3: 2,5-Dihydroxypyridine => N-Formylmaleamic acid. 2,5-Dihydroxypyridine + Oxygen <=> N-Formylmaleamic acid (R09125, EC 1.13.11.9). Catalysed by 2,5-dihydroxypyridine 5,6-dioxygenase: A9174_33965.
Step 4: N-Formylmaleamic acid => Maleamate. N-Formylmaleamic acid + H2O <=> Maleamate + Formate (R09126, EC 3.5.1.106). Catalysed by N-formylmaleamate deformylase: A9174_33980.
Step 5: Maleamate => Maleic acid. Maleic acid + Ammonia <=> Maleamate + H2O (R03540, EC 3.5.1.107). Catalysed by maleamate amidohydrolase: A9174_33970.
Step 6: Maleic acid <=> Fumarate (R01087, EC 5.2.1.1). Catalysed by maleate isomerase: A9174_29940, A9174_31380, A9174_33975.

[NAD biosynthesis, aspartate => quinolinate => NAD (module M00115, complete in this genome)]
Step 1: L-Aspartate => Iminoaspartate. L-Aspartate + Oxygen <=> Iminoaspartate + Hydrogen peroxide (R00481, EC 1.4.3.16). Catalysed by L-aspartate oxidase: A9174_32765.
Step 2: Iminoaspartate => Quinolinate. Quinolinate + 2 H2O + Orthophosphate <=> Iminoaspartate + Glycerone phosphate (R04292, EC 2.5.1.72). Catalysed by quinolinate synthase: A9174_32760.
Step 3: Quinolinate => Nicotinate D-ribonucleotide. Nicotinate D-ribonucleotide + Diphosphate + CO2 <=> Quinolinate + 5-Phospho-alpha-D-ribose 1-diphosphate (R03348, EC 2.4.2.19). Catalysed by nicotinate-nucleotide pyrophosphorylase (carboxylating): A9174_32770.
Step 4: Nicotinate D-ribonucleotide <=> Deamino-NAD+. ATP + Nicotinate D-ribonucleotide <=> Diphosphate + Deamino-NAD+ (R03005, EC 2.7.7.18). Catalysed by nicotinate-nucleotide adenylyltransferase: A9174_05995.
Step 5: Deamino-NAD+ => NAD+. ATP + Deamino-NAD+ + Ammonia <=> AMP + Diphosphate + NAD+ (R00189, EC 6.3.1.5). Catalysed by NAD+ synthase: A9174_13840, A9174_21710.

[Further reactions]
* Succinate semialdehyde => Succinate. Succinate semialdehyde + NAD+ + H2O <=> Succinate + NADH + H+ (R00713, EC 1.2.1.16). Catalysed by succinate-semialdehyde dehydrogenase / glutarate-semialdehyde dehydrogenase: gabD (A9174_13295), A9174_13635, gabD (A9174_20465), gabD (A9174_31640), A9174_31740, A9174_33105, A9174_33855.
* Succinate semialdehyde => Succinate. Succinate semialdehyde + NADP+ + H2O <=> Succinate + NADPH + H+ (R00714, EC 1.2.1.16, 1.2.1.79). Catalysed by succinate-semialdehyde dehydrogenase / glutarate-semialdehyde dehydrogenase: gabD, A9174_13635, A9174_31740, A9174_33105, A9174_33855.
* 6-Hydroxynicotinate => 6-Oxo-1,4,5,6-tetrahydronicotinate. 6-Hydroxynicotinate + Reduced ferredoxin <=> 6-Oxo-1,4,5,6-tetrahydronicotinate + Oxidized ferredoxin (R03164, EC 1.3.7.1). Catalysed by 6-hydroxynicotinate reductase: A9174_02935.
* Nicotinate D-ribonucleotide <=> Nicotinate. Nicotinate D-ribonucleotide + Diphosphate + ADP + Orthophosphate <=> Nicotinate + 5-Phospho-alpha-D-ribose 1-diphosphate + ATP + H2O + H+ (R01724, EC 6.3.4.21). Catalysed by nicotinate phosphoribosyltransferase: A9174_02880.
* Nicotinate D-ribonucleotide => Nicotinate D-ribonucleoside. Nicotinate D-ribonucleotide + H2O <=> Nicotinate D-ribonucleoside + Orthophosphate (R03346, EC 3.1.3.5). Catalysed by 5'/3'-nucleotidase: A9174_07495, A9174_20835; 5'-nucleotidase / UDP-sugar diphosphatase: A9174_09780.
* Nicotinate D-ribonucleoside <=> Nicotinate. Nicotinate D-ribonucleoside + Orthophosphate <=> Nicotinate + alpha-D-Ribose 1-phosphate + H+ (R02295, EC 2.4.2.1). Catalysed by purine-nucleoside phosphorylase: A9174_09255; purine-nucleoside phosphorylase: A9174_21900.
* Deamino-NAD+ => Nicotinate D-ribonucleotide. Deamino-NAD+ + H2O <=> AMP + Nicotinate D-ribonucleotide (R03004, EC 3.6.1.22, 3.6.1.9). Catalysed by NAD+ diphosphatase: A9174_00300; nucleoside triphosphate diphosphatase: A9174_23185.
* Nicotinamide => Nicotinate. Nicotinamide + H2O <=> Nicotinate + Ammonia (R01268, EC 3.5.1.19). Catalysed by nicotinamidase/pyrazinamidase: A9174_02920.
* NAD+ => Nicotinamide D-ribonucleotide. NAD+ + H2O <=> AMP + Nicotinamide D-ribonucleotide (R00103, EC 3.6.1.22, 3.6.1.9). Catalysed by NAD+ diphosphatase: A9174_00300; nucleoside triphosphate diphosphatase: A9174_23185.
* Nicotinamide D-ribonucleotide <=> NAD+. ATP + Nicotinamide D-ribonucleotide <=> Diphosphate + NAD+ (R00137, EC 2.7.7.18). Catalysed by nicotinate-nucleotide adenylyltransferase: A9174_05995.
* NAD+ => NADP+. ATP + NAD+ <=> ADP + NADP+ (R00104, EC 2.7.1.23). Catalysed by NAD+ kinase: A9174_23870.
* NAD+ <=> NADP+. NADPH + NAD+ <=> NADP+ + NADH (R00112, EC 1.6.1.1). Catalysed by NAD(P) transhydrogenase: A9174_25515.
* NAD+ => Nicotinamide. NAD+ + Histone N6-acetyl-L-lysine + H2O <=> Nicotinamide + Histone-L-lysine + O-Acetyl-ADP-ribose + H+ (R10633, EC 2.3.1.286). Catalysed by NAD-dependent protein deacetylase/lipoamidase: A9174_28470.
* NAD+ => Nicotinamide. NAD+ + Protein N6-acetyl-L-lysine + H2O <=> Nicotinamide + Protein lysine + O-Acetyl-ADP-ribose + H+ (R10634, EC 2.3.1.286). Catalysed by NAD-dependent protein deacetylase/lipoamidase: A9174_28470.
* NAD+ <=> NADP+. NADPH + NAD+ + H+ <=> NADP+ + NADH + H+ (R13176, EC 7.1.1.1). Catalysed by proton-translocating NAD(P)+ transhydrogenase subunit alpha: A9174_01590, A9174_01595; proton-translocating NAD(P)+ transhydrogenase subunit beta: A9174_01585.
* Nicotinamide D-ribonucleotide => Nicotinate D-ribonucleotide. Nicotinamide D-ribonucleotide + H2O <=> Nicotinate D-ribonucleotide + Ammonia (R02322, EC 3.5.1.42). Catalysed by nicotinamide-nucleotide amidase: A9174_23235.
* Nicotinamide D-ribonucleotide => Nicotinamide-beta-riboside. Nicotinamide D-ribonucleotide + H2O <=> Nicotinamide-beta-riboside + Orthophosphate (R02323, EC 3.1.3.5). Catalysed by 5'/3'-nucleotidase: A9174_07495, A9174_20835; 5'-nucleotidase / UDP-sugar diphosphatase: A9174_09780.
* Nicotinamide-beta-riboside <=> Nicotinamide. Nicotinamide-beta-riboside + Orthophosphate <=> Nicotinamide + alpha-D-Ribose 1-phosphate (R02294, EC 2.4.2.1). Catalysed by purine-nucleoside phosphorylase: A9174_09255; purine-nucleoside phosphorylase: A9174_21900.

[Modules complete in this genome]
* NAD biosynthesis, aspartate => quinolinate => NAD (M00115)
* Nicotinate degradation, nicotinate => fumarate (M00622)
